Organism: Microbacterium aerolatum. Proteins placed by automatic annotation (unreviewed entries).

Sub-pathway: L-leucine from 3-methyl-2-oxobutanoate
Step 1 of 4: 2-isopropylmalate synthase (EC 2.3.3.13). Genes: leuA (MAE01_27950, A0A511AHK8)
  3-methyl-2-oxobutanoate + acetyl-CoA + H2O = (2S)-2-isopropylmalate + CoA + H(+) [RHEA:21524]
Step 2 of 4: 3-isopropylmalate dehydratase (EC 4.2.1.33). Genes: leuC (MAE01_10850, A0A511ACM3), leuD (MAE01_10860, A0A511ACP0)
  (2R,3S)-3-isopropylmalate = (2S)-2-isopropylmalate [RHEA:32287]
Step 3 of 4: 3-isopropylmalate dehydrogenase (EC 1.1.1.85). Genes: leuB (MAE01_04030, A0A511AGS1)
  (2R,3S)-3-isopropylmalate + NAD(+) = 4-methyl-2-oxopentanoate + CO2 + NADH [RHEA:32271]
Step 4 of 4: branched-chain-amino-acid transaminase (EC 2.6.1.42). Genes: ilvE (MAE01_04040, A0A511AAM1)
  L-leucine + 2-oxoglutarate = 4-methyl-2-oxopentanoate + L-glutamate [RHEA:18321]
  L-isoleucine + 2-oxoglutarate = (S)-3-methyl-2-oxopentanoate + L-glutamate [RHEA:24801]
  L-valine + 2-oxoglutarate = 3-methyl-2-oxobutanoate + L-glutamate [RHEA:24813]

Pathway: L-leucine biosynthesis (amino-acid biosynthesis) in Microbacterium aerolatum.
